PITPNA: predicted functional interactions
Reactome functional interaction network. Organism: Homo sapiens.

PITPNA has a predicted functional interaction (classifier score) with PITPNB (0.93).